EMBL GEMs Chitinophaga costaii A37T2: Central Metabolism
Organism: Chitinophaga costaii A37T2
4 reactions and 8 genes.
The model file names no subsystems; reactions are grouped by the subsystem or pathway that their identifiers have in BiGG, VMH, KEGG or MetaCyc, so a group may be only a fragment of its pathway.

reaction | equation | compartment | EC | gene rule | PMID
Isobutyryl-CoA mutase | Butanoyl-CoA <-> Isobutyryl-CoA | cytosol | 5.4.99.13 | WP_089712135.1 and WP_089712414.1 | -
Inositol 2-dehydrogenase | Myo-Inositol + NAD+ -> H+ + NADH + 2-Inosose | cytosol | 1.1.1.18 | WP_089712595.1 | -
3-oxoacid CoA-transferase (Succinyl-CoA: acetoacetate) | Acetoacetate + Succinyl-CoA -> Acetoacetyl-CoA + Succinate | cytosol | 2.8.3.5 | WP_089710261.1 or WP_089710266.1 or (WP_089710261.1 and WP_089710266.1) | -
Fumarate reductase / succinate dehydrogenase (irreversible) (periplasmic, membrane potential dissipating) | Menaquinone 8 [cytosol] + Succinate [cytosol] + 2 H+ [periplasm] -> Fumarate [cytosol] + 2 H+ [cytosol] + Menaquinol 8 [cytosol] | several | - | WP_089711365.1 and WP_089711367.1 and WP_089711369.1 | -